# RNA biosynthesis > transcriptional regulation > transcription factor (C2H2-ZF)

Organism: Arabidopsis thaliana
Source: MapMan bin assignment (PLAZA 5.0)

Genes assigned to this bin (96):
AT1G11490 IDD4 IDD7 STZ WIP5 IDD5 AT4G17810 WIP4 AT2G28710 AT5G15480 AT5G10970 IDD1 AT3G53600 IDD11 ZFP2 AT4G25610 ZFP7 NUC AT1G26610 AT4G12240 MGP AT3G60580 ZAT6 AT2G29660 KNU
AT5G43540 AT5G01860 WIP3 IDD12 ZFP5 AT1G14580 AT3G02790 TT1 AT1G02030 ZF1 AT5G52010 ZF2 AT5G04390 IDD14 AT3G45260 SUP AT4G12450 ZFP4 IDD16 AT3G46070 TAC1 AT4G27240 ZAT11 AT1G62520 AT5G22890
ZFP11 GIS DAZ2 RHL41 AT1G68360 AT5G05120 GIS2 URO AT5G60470 AT2G47090 AT1G49900 AT3G62240 NTT STOP1 AT5G54630 DOT5 AT5G03510 AT1G75710 AT5G16470 AT5G40710 SGR5 AT1G02040 AT4G22560 AT5G56200 ZAT7
AT2G28200 AT3G10470 AT1G26590 ZFP6 AT5G27880 RBE AT3G46080 ZF3 DAZ1 ZFP3 AT5G61470 IDD2 SUF4 AT3G49930 ZFP10 JKD AT5G63280 AT2G45120 ZFP8 ZFP1 LATE

Identifier: 15.5.15
Parent bin: RNA biosynthesis > transcriptional regulation
